Organism: Streptomyces buecherae. Proteins placed by automatic annotation (unreviewed entries).

Sub-pathway: L-homocysteine from S-adenosyl-L-homocysteine
Step 1 of 1: adenosylhomocysteinase (EC 3.13.2.1). Genes: ahcY (HUT08_12350, A0A7H8N6P9)
  S-adenosyl-L-homocysteine + H2O = L-homocysteine + adenosine [RHEA:21708]

Pathway: L-homocysteine biosynthesis (amino-acid biosynthesis) in Streptomyces buecherae.
